D-ribose degradation in Brachyspira intermedia PWS/A

Class: Carbohydrate metabolism. Proteins placed by automatic annotation (unreviewed entries).

Sub-pathway: D-ribose 5-phosphate from beta-D-ribopyranose
Step 2 of 2: ribokinase (EC 2.7.1.15). Genes: rbsK (Bint_2361, G0EMS6)
  D-ribose + ATP = D-ribose 5-phosphate + ADP + H(+) [RHEA:13697]
